XMP biosynthesis via salvage pathway in Rhodoplanes roseus

Class: Purine metabolism. Proteins placed by automatic annotation (unreviewed entries).

Sub-pathway: XMP from xanthine
Step 1 of 1: xanthine phosphoribosyltransferase (EC 2.4.2.22); hypoxanthine phosphoribosyltransferase (EC 2.4.2.8). Genes: gpt (CH341_11960, A0A327KYB3)
  XMP + diphosphate = xanthine + 5-phospho-alpha-D-ribose 1-diphosphate [RHEA:10800]
  GMP + diphosphate = guanine + 5-phospho-alpha-D-ribose 1-diphosphate [RHEA:25424]
  IMP + diphosphate = hypoxanthine + 5-phospho-alpha-D-ribose 1-diphosphate [RHEA:17973]
